Organism: Zoysia japonica ssp. nagirizaki
Source: MapMan bin assignment (PLAZA 5.0)

Factor (1):
Zjn_sc00016.1.g05170.1.sm.mkhc

Factor (1):
Zjn_sc00129.1.g00440.1.sm.mkhc

Factor (1):
Zjn_sc00003.1.g02480.1.sm.mkhc

MapMan bin: RNA biosynthesis > RNA polymerase II-dependent transcription > RNA polymerase-II assembly and nuclear import
Identifier: 15.3.1
Parent bin: RNA biosynthesis > RNA polymerase II-dependent transcription
Child terms with annotated genes: RNA biosynthesis > RNA polymerase II-dependent transcription > RNA polymerase-II assembly and nuclear import > assembly factor (RPAP3) (1); RNA biosynthesis > RNA polymerase II-dependent transcription > RNA polymerase-II assembly and nuclear import > nuclear import factor (RIMA) (1); RNA biosynthesis > RNA polymerase II-dependent transcription > RNA polymerase-II assembly and nuclear import > nuclear import factor (GPN1/QQT2) (1)
